Organism: Mycobacterium sinensis. Proteins placed by automatic annotation (unreviewed entries).

Sub-pathway: 1,4-dihydroxy-2-naphthoate from chorismate
Step 2 of 7: 2-succinyl-5-enolpyruvyl-6-hydroxy-3-cyclohexene-1-carboxylic-acid synthase (EC 2.2.1.9). Genes: menD (JDM601_0549, F5Z1P8)
  isochorismate + 2-oxoglutarate + H(+) = 5-enolpyruvoyl-6-hydroxy-2-succinyl-cyclohex-3-ene-1-carboxylate + CO2 [RHEA:25593]
Step 4 of 7: o-succinylbenzoate synthase (EC 4.2.1.113). Genes: menC (JDM601_0545, F5Z1P4)
  (1R,6R)-6-hydroxy-2-succinyl-cyclohexa-2,4-diene-1-carboxylate = 2-succinylbenzoate + H2O [RHEA:10196]
Step 6 of 7: 1,4-dihydroxy-2-naphthoyl-CoA synthase (EC 4.1.3.36). Genes: menB (JDM601_0541, F5Z1P0)
  2-succinylbenzoyl-CoA + H(+) = 1,4-dihydroxy-2-naphthoyl-CoA + H2O [RHEA:26562]

Pathway: 1,4-dihydroxy-2-naphthoate biosynthesis (quinol/quinone metabolism) in Mycobacterium sinensis.
